Carbapenem biosynthesis - Salipaludibacillus sp. LMS25
KEGG pathway slms00332
Organism: Salipaludibacillus sp. LMS25 (Prokaryotes > Bacteria > Bacilli > Salipaludibacillus)
Derived from the reference map by orthology, which does not show that the pathway is active here.
Class: Metabolism > Biosynthesis of other secondary metabolites

[Reactions]
* L-Glutamate => L-Glutamyl 5-phosphate. ATP + L-Glutamate <=> ADP + L-Glutamyl 5-phosphate (R00239, EC 2.7.2.11). Catalysed by glutamate 5-kinase: proB (MM221_19970).
* L-Glutamyl 5-phosphate => L-Glutamate 5-semialdehyde. L-Glutamate 5-semialdehyde + Orthophosphate + NADP+ <=> L-Glutamyl 5-phosphate + NADPH + H+ (R03313, EC 1.2.1.41). Catalysed by glutamate-5-semialdehyde dehydrogenase: MM221_19975.
